Lsm10
Organism: Mus musculus (translated from human by orthology)
Identifier: Q8QZX5
Protein name: U7 snRNA-associated Sm-like protein LSm10

Regulation collected from pathway and interaction resources:
- Bmpr2 (Bone morphogenetic protein receptor type-2) acts on Lsm10 [HPRD, PhosphoPoint; PMID 15188402]
- Ar (Androgen receptor) regulates transcription of Lsm10 [HTRIdb; PMID 20610535]
- Binding partners, no direction known: Lsm11 [HINT, HPRD; PMID 12975319, 32029631]; Lsm3 [HINT, HPRD, IntAct, SPIKE; PMID 33961781, 15231747, 16189514, 19060904]